# N-Glycan biosynthesis - Balearica regulorum gibbericeps (East African grey crowned-crane)
KEGG pathway breg00510
Organism: Balearica regulorum gibbericeps (East African grey crowned-crane) (Eukaryotes > Animals > Birds > other Neoaves)
The steps and any description are KEGG's general ones. This genome's genes are matched to them by orthology.
Only part of this genome's gene assignments is listed here.
Class: Metabolism > Glycan biosynthesis and metabolism

N-glycan precursor biosynthesis (module M00055, complete in this genome)
1) Dolichyl phosphate => N-Acetyl-D-glucosaminyldiphosphodolichol. UDP-N-acetyl-alpha-D-glucosamine + Dolichyl phosphate <=> UMP + N-Acetyl-D-glucosaminyldiphosphodolichol (R05969, EC 2.7.8.15). Catalysed by UDP-N-acetylglucosamine--dolichyl-phosphate N-acetylglucosaminephosphotransferase: DPAGT1 (104639790).
2) N-Acetyl-D-glucosaminyldiphosphodolichol => N,N'-Chitobiosyldiphosphodolichol. UDP-N-acetyl-D-glucosamine + N-Acetyl-D-glucosaminyldiphosphodolichol <=> UDP + N,N'-Chitobiosyldiphosphodolichol (R05970, EC 2.4.1.141). Catalysed by beta-1,4-N-acetylglucosaminyltransferase: 104630304, 104639642; beta-1,4-N-acetylglucosaminyltransferase: ALG14 (104634056).
3) N,N'-Chitobiosyldiphosphodolichol => (GlcNAc)2 (Man)1 (PP-Dol)1. GDP-D-mannose + N,N'-Chitobiosyldiphosphodolichol <=> GDP + G00003 (R05972, EC 2.4.1.142). Catalysed by beta-1,4-mannosyltransferase: ALG1 (104630100).
4) (GlcNAc)2 (Man)1 (PP-Dol)1 => (GlcNAc)2 (Man)2 (PP-Dol)1. GDP-D-mannose + G00003 <=> GDP + G00004 (R05973, EC 2.4.1.132). Catalysed by alpha-1,3/alpha-1,6-mannosyltransferase: ALG2 (104629888).
5) (GlcNAc)2 (Man)2 (PP-Dol)1 => (GlcNAc)2 (Man)3 (PP-Dol)1. GDP-D-mannose + G00004 <=> GDP + G00005 (R06238, EC 2.4.1.257). Catalysed by alpha-1,3/alpha-1,6-mannosyltransferase: ALG2.
6) (GlcNAc)2 (Man)3 (PP-Dol)1 => (GlcNAc)2 (Man)4 (PP-Dol)1. G00005 + GDP-D-mannose <=> G10526 + GDP (R06127, EC 2.4.1.131). Catalysed by alpha-1,2-mannosyltransferase: ALG11 (104631211).
7) (GlcNAc)2 (Man)4 (PP-Dol)1 => (GlcNAc)2 (Man)5 (PP-Dol)1. G10526 + GDP-D-mannose <=> G00006 + GDP (R06128, EC 2.4.1.131). Catalysed by alpha-1,2-mannosyltransferase: ALG11.
8) (GlcNAc)2 (Man)5 (PP-Dol)1 => (GlcNAc)2 (Man)6 (PP-Dol)1. Dolichyl phosphate D-mannose + G00006 <=> Dolichyl phosphate + G10595 (R06258, EC 2.4.1.258). Catalysed by alpha-1,3-mannosyltransferase: ALG3 (104632271).
9) (GlcNAc)2 (Man)6 (PP-Dol)1 => (GlcNAc)2 (Man)7 (PP-Dol)1. Dolichyl phosphate D-mannose + G10595 <=> Dolichyl phosphate + G10596 (R06259, EC 2.4.1.259). Catalysed by alpha-1,2-mannosyltransferase: ALG9 (104635057).
10) (GlcNAc)2 (Man)7 (PP-Dol)1 => (GlcNAc)2 (Man)8 (PP-Dol)1. Dolichyl phosphate D-mannose + G10596 <=> Dolichyl phosphate + G10597 (R06260, EC 2.4.1.260). Catalysed by alpha-1,6-mannosyltransferase: ALG12 (104630375).
11) (GlcNAc)2 (Man)8 (PP-Dol)1 => (GlcNAc)2 (Man)9 (PP-Dol)1. Dolichyl phosphate D-mannose + G10597 <=> Dolichyl phosphate + G00007 (R06261, EC 2.4.1.261). Catalysed by alpha-1,2-mannosyltransferase: ALG9.
12) From the substrate of step 1: Dolichyl phosphate => Dolichyl beta-D-glucosyl phosphate. UDP-glucose + Dolichyl phosphate <=> UDP + Dolichyl beta-D-glucosyl phosphate (R01005, EC 2.4.1.117). Catalysed by dolichyl-phosphate beta-glucosyltransferase: ALG5 (104629496).
13) Dolichyl beta-D-glucosyl phosphate + (GlcNAc)2 (Man)9 (PP-Dol)1 => (Glc)1 (GlcNAc)2 (Man)9 (PP-Dol)1. Dolichyl D-glucosyl phosphate + G00007 <=> Dolichyl phosphate + G10598 (R06262, EC 2.4.1.267). Catalysed by alpha-1,3-glucosyltransferase: ALG6 (104636194).
14) (Glc)1 (GlcNAc)2 (Man)9 (PP-Dol)1 => (Glc)2 (GlcNAc)2 (Man)9 (PP-Dol)1. Dolichyl D-glucosyl phosphate + G10598 <=> Dolichyl phosphate + G10599 (R06263, EC 2.4.1.265). Catalysed by alpha-1,3-glucosyltransferase: ALG8 (104629537).
15) (Glc)2 (GlcNAc)2 (Man)9 (PP-Dol)1 => (Glc)3 (GlcNAc)2 (Man)9 (PP-Dol)1. Dolichyl D-glucosyl phosphate + G10599 <=> Dolichyl phosphate + G00008 (R06264, EC 2.4.1.256). Catalysed by alpha-1,2-glucosyltransferase: ALG10 (104643545).

N-glycan biosynthesis, complex type (module M00075, partly present)
1) (GlcNAc)3 (Man)5 (Asn)1 => (GlcNAc)3 (Man)3 (Asn)1. Reaction R05984.
2) (GlcNAc)3 (Man)3 (Asn)1 => (GlcNAc)4 (Man)3 (Asn)1. Reaction R05985.
3) (GlcNAc)4 (Man)3 (Asn)1 => (GlcNAc)5 (Man)3 (Asn)1. UDP-N-acetyl-D-glucosamine + G00015 <=> UDP + G00019 (R05986, EC 2.4.1.144). Catalysed by beta-1,4-mannosyl-glycoprotein beta-1,4-N-acetylglucosaminyltransferase: MGAT3 (104638685).
4) From the product of step 2: (GlcNAc)4 (Man)3 (Asn)1 => (GlcNAc)5 (Man)3 (Asn)1. UDP-N-acetyl-D-glucosamine + G00015 <=> UDP + G00020 (R05987, EC 2.4.1.145). Catalysed by alpha-1,3-mannosylglycoprotein beta-1,4-N-acetylglucosaminyltransferase A/B: MGAT4D (104634991), MGAT4B (104642150), MGAT4A (104643175).
5) (GlcNAc)5 (Man)3 (Asn)1 => (GlcNAc)6 (Man)3 (Asn)1. UDP-N-acetyl-D-glucosamine + G00020 <=> UDP + G00021 (R05991, EC 2.4.1.155). Catalysed by alpha-1,3(6)-mannosylglycoprotein beta-1,6-N-acetyl-glucosaminyltransferase: MGAT5 (104638929); mannosyl alpha-1,6-glycoprotein beta-1,6-N-acetyl-glucosaminyltransferase, isozyme B: MGAT5B (104643089).
6) (GlcNAc)6 (Man)3 (Asn)1 => (GlcNAc)7 (Man)3 (Asn)1. UDP-N-acetyl-D-glucosamine + G00021 <=> UDP + G00022 (R05992, EC 2.4.1.201). Catalysed by alpha-1,3-mannosylglycoprotein beta-1,4-N-acetylglucosaminyltransferase C: MGAT4C (104636939), 104642667.
7) From the product of step 2: (GlcNAc)4 (Man)3 (Asn)1 => Core fucose. GDP-L-fucose + G00015 <=> GDP + Core fucose (R05988, EC 2.4.1.68). Catalysed by glycoprotein 6-alpha-L-fucosyltransferase: FUT8 (104635228).
8) Core fucose => (Gal)2 (GlcNAc)4 (LFuc)1 (Man)3 (Asn)1. 2 UDP-D-galactose + Core fucose <=> 2 UDP + G00017 (R05989, EC 2.4.1.38). Catalysed by beta-1,4-galactosyltransferase 1: B4GALT1 (104635241); beta-1,4-galactosyltransferase 2: B4GALT2 (104632177); beta-1,4-galactosyltransferase 3: B4GALT3 (104634612).
9) (Gal)2 (GlcNAc)4 (LFuc)1 (Man)3 (Asn)1 => DS 3. 2 CMP-N-acetylneuraminate + G00017 <=> 2 CMP + DS 3 (R05990, EC 2.4.3.1). Catalysed by beta-galactoside alpha-2,6-sialyltransferase (sialyltransferase 1): ST6GAL1 (104629483).

Further reactions
(GlcNAc)2 (Man)9 (Asn)1 => (GlcNAc)2 (Man)8 (Asn)1. H2O + G00011 <=> D-Mannose + G10694 (R06722, EC 3.2.1.209). Catalysed by endoplasmic reticulum Man9GlcNAc2 1,2-alpha-mannosidase: MAN1B1 (104633499).
(GlcNAc)2 (Man)8 (Asn)1 => (GlcNAc)2 (Man)5 (Asn)1. G10694 + 3 H2O <=> G00012 + 3 D-Mannose (R12479, EC 3.2.1.113). Catalysed by mannosyl-oligosaccharide alpha-1,2-mannosidase: 104634558, MAN1C1 (104636875), MAN1A1 (104637956).
(Glc)3 (GlcNAc)2 (Man)9 (PP-Dol)1 + Protein asparagine => Dolichyl diphosphate + (Glc)3 (GlcNAc)2 (Man)9 (Asn)1. Protein asparagine + G00008 <=> Dolichyl diphosphate + G00009 (R05976, EC 2.4.99.18). Catalysed by dolichyl-diphosphooligosaccharide---protein glycosyltransferase: STT3A (104637410), STT3B (104641140); dolichyl-diphosphooligosaccharide---protein glycosyltransferase subunit 1 (ribophorin I): RPN1 (104630563); dolichyl-diphosphooligosaccharide---protein glycosyltransferase subunit 2 (ribophorin II): RPN2 (104641701); dolichyl-diphosphooligosaccharide---protein glycosyltransferase subunit DDOST/WBP1: DDOST (104629143); dolichyl-diphosphooligosaccharide---protein glycosyltransferase subunit MAGT1/TUSC3: TUSC3 (104632070), MAGT1 (104638719); oligosaccharyltransferase complex subunit OSTC: OSTC (104633546).
Dolichol => Dolichyl phosphate. CTP + Dolichol <=> CDP + Dolichyl phosphate (R01018, EC 2.7.1.108). Catalysed by dolichol kinase: DOLK (104635165).
GDP-mannose + Dolichyl phosphate => Dolichyl phosphate D-mannose. GDP-mannose + Dolichyl phosphate <=> GDP + Dolichyl phosphate D-mannose (R01009, EC 2.4.1.83). Catalysed by dolichol-phosphate mannosyltransferase: DPM1 (104630243); dolichol phosphate-mannose biosynthesis regulatory protein: DPM2 (104631149).
(GlcNAc)2 (Man)5 (Asn)1 => (GlcNAc)3 (Man)5 (Asn)1. UDP-N-acetyl-D-glucosamine + G00012 <=> UDP + G00013 (R05983, EC 2.4.1.101). Catalysed by alpha-1,3-mannosyl-glycoprotein beta-1,2-N-acetylglucosaminyltransferase: MGAT1 (104629085).
Dolichyl diphosphate => Dolichyl phosphate. Dolichyl diphosphate + H2O <=> Dolichyl phosphate + Orthophosphate (R01004, EC 3.6.1.43). Catalysed by dolichyldiphosphatase: DOLPP1 (104634305).
Polyprenol => ditrans,polycis-Polyprenal. Polyprenol + NAD+ <=> ditrans,polycis-Polyprenal + NADH + H+ (R13402, EC 1.1.1.441). Catalysed by polyprenol dehydrogenase [NAD(P)H]: DHRSX (104632330).
Dolichal => Dolichol. Dolichol + NADP+ <=> Dolichal + NADPH + H+ (R13403, EC 1.1.1.441). Catalysed by polyprenol dehydrogenase [NAD(P)H]: DHRSX.

Interactions and regulation (reference wiring, genes placed by orthology)
Key: -> activation, -| inhibition, => induced expression, =| repressed expression, --- binding, -+- dissociation, ..> indirect effect, -/- lost interaction, ... state change.
MAN1B1 is linked to MAN1C1/MAN1A1/104634558 [MAN1A_C] (relation type not given)
MAN1C1/MAN1A1/104634558 [MAN1A_C] is linked to MGAT1 (relation type not given)

Other genes on the map
ST6GAL2 (104641044): beta-galactoside alpha-2,6-sialyltransferase 2 [K00779; EC 2.4.3.1]

Modules complete in this genome
N-glycan precursor biosynthesis (M00055)
